Ether lipid biosynthesis in Ascaris lumbricoides

Class: Glycerolipid metabolism. Proteins placed by automatic annotation (unreviewed entries).

Member: alkylglycerone-phosphate synthase (EC 2.5.1.26). Genes: A0A0M3I5H1
  a long chain fatty alcohol + a 1-acylglycerone 3-phosphate = a 1-O-alkylglycerone 3-phosphate + a long-chain fatty acid + H(+) [RHEA:36171]
